L-histidine biosynthesis in Halobellus ruber

Class: Amino-acid biosynthesis. Proteins placed by automatic annotation (unreviewed entries).

Sub-pathway: L-histidine from 5-phospho-alpha-D-ribose 1-diphosphate
Step 1 of 9: ATP phosphoribosyltransferase (EC 2.4.2.17). Genes: hisG (H5V44_13900, A0A7J9SLV7)
  1-(5-phospho-beta-D-ribosyl)-ATP + diphosphate = 5-phospho-alpha-D-ribose 1-diphosphate + ATP [RHEA:18473]
Step 2 of 9: phosphoribosyl-ATP diphosphatase (EC 3.6.1.31). Genes: hisE (H5V44_09470, A0A7J9SHS5)
  1-(5-phospho-beta-D-ribosyl)-ATP + H2O = 1-(5-phospho-beta-D-ribosyl)-5'-AMP + diphosphate + H(+) [RHEA:22828]
Step 3 of 9: phosphoribosyl-AMP cyclohydrolase (EC 3.5.4.19). Genes: hisI (H5V44_14050, A0A7J9SLY5)
  1-(5-phospho-beta-D-ribosyl)-5'-AMP + H2O = 1-(5-phospho-beta-D-ribosyl)-5-[(5-phospho-beta-D-ribosylamino)methylideneamino]imidazole-4-carboxamide [RHEA:20049]
Step 4 of 9: 1-(5-phosphoribosyl)-5-[(5-phosphoribosylamino)methylideneamino]imidazole-4-carboxamide isomerase (EC 5.3.1.16). Genes: hisA (H5V44_14030, A0A7J9SMM3)
  1-(5-phospho-beta-D-ribosyl)-5-[(5-phospho-beta-D-ribosylamino)methylideneamino]imidazole-4-carboxamide = 5-[(5-phospho-1-deoxy-D-ribulos-1-ylimino)methylamino]-1-(5-phospho-beta-D-ribosyl)imidazole-4-carboxamide [RHEA:15469]
Step 5 of 9: imidazole glycerol-phosphate synthase (EC 4.3.2.10). Genes: hisF (H5V44_15030, A0A7J9SPT6)
  5-[(5-phospho-1-deoxy-D-ribulos-1-ylimino)methylamino]-1-(5-phospho-beta-D-ribosyl)imidazole-4-carboxamide + L-glutamine = D-erythro-1-(imidazol-4-yl)glycerol 3-phosphate + 5-amino-1-(5-phospho-beta-D-ribosyl)imidazole-4-carboxamide + L-glutamate + H(+) [RHEA:24793]
Step 5 of 9: imidazole glycerol-phosphate synthase (EC 4.3.2.10); glutaminase (EC 3.5.1.2). Genes: hisH (H5V44_10755, A0A7J9SKW7)
  5-[(5-phospho-1-deoxy-D-ribulos-1-ylimino)methylamino]-1-(5-phospho-beta-D-ribosyl)imidazole-4-carboxamide + L-glutamine = D-erythro-1-(imidazol-4-yl)glycerol 3-phosphate + 5-amino-1-(5-phospho-beta-D-ribosyl)imidazole-4-carboxamide + L-glutamate + H(+) [RHEA:24793]
  L-glutamine + H2O = L-glutamate + NH4(+) [RHEA:15889]
Step 6 of 9: imidazoleglycerol-phosphate dehydratase (EC 4.2.1.19). Genes: hisB (H5V44_13905, A0A7J9SK84)
  D-erythro-1-(imidazol-4-yl)glycerol 3-phosphate = 3-(imidazol-4-yl)-2-oxopropyl phosphate + H2O [RHEA:11040]
Step 7 of 9: histidinol-phosphate transaminase (EC 2.6.1.9). Genes: hisC (H5V44_17020, A0A7J9SMY3)
  L-histidinol phosphate + 2-oxoglutarate = 3-(imidazol-4-yl)-2-oxopropyl phosphate + L-glutamate [RHEA:23744]
Step 9 of 9: histidinol dehydrogenase (EC 1.1.1.23). Genes: hisD (H5V44_04610, A0A7J9SKM7), hisD (H5V44_13075, A0A7J9SLF1)
  L-histidinol + 2 NAD(+) + H2O = L-histidine + 2 NADH + 3 H(+) [RHEA:20641]
